Tricarboxylic acid cycle in [Pantoea] beijingensis

Class: Carbohydrate metabolism. Proteins placed by automatic annotation (unreviewed entries).

Sub-pathway: succinate from succinyl-CoA (ligase route)
Step 1 of 1: succinate--CoA ligase (ADP-forming) (EC 6.2.1.5); succinate--CoA ligase (GDP-forming) (EC 6.2.1.4). Genes: sucC (ED28_15310, A0A443IAM6), sucD (ED28_15315, A0A443IAV6)
  succinate + ATP + CoA = succinyl-CoA + ADP + phosphate [RHEA:17661]
  GTP + succinate + CoA = succinyl-CoA + GDP + phosphate [RHEA:22120]

Sub-pathway: fumarate from succinate (eukaryal route)
Step 1 of 1: succinate dehydrogenase (EC 1.3.5.1). Genes: sdhA (ED28_15290, A0A443IAW9)
  a quinone + succinate = fumarate + a quinol [RHEA:40523]

Sub-pathway: (S)-malate from fumarate
Step 1 of 1: fumarate hydratase (EC 4.2.1.2). Genes: fumC (ED28_00890, A0A443IHR3)
  (S)-malate = fumarate + H2O [RHEA:12460]

Sub-pathway: oxaloacetate from (S)-malate (quinone route)
Step 1 of 1: malate dehydrogenase (quinone) (EC 1.1.5.4). Genes: mqo (ED28_07930, A0A443IE50)
  (S)-malate + a quinone = a quinol + oxaloacetate [RHEA:46012]

Sub-pathway: isocitrate from oxaloacetate
Step 1 of 2: citrate synthase (unknown stereospecificity) (EC 2.3.3.16); citrate (Si)-synthase (EC 2.3.3.1). Genes: gltA (ED28_15275, A0A443IB55)
  oxaloacetate + acetyl-CoA + H2O = citrate + CoA + H(+) [RHEA:16845]
Step 2 of 2: aconitate hydratase (EC 4.2.1.3). Genes: ED28_01650 (A0A443IHY9)
  citrate = D-threo-isocitrate [RHEA:10336]
Step 2 of 2: aconitate hydratase (EC 4.2.1.3); 2-methylisocitrate dehydratase (EC 4.2.1.99). Genes: ED28_18595 (A0A443I9A9)
  citrate = D-threo-isocitrate [RHEA:10336]
  (2S,3R)-3-hydroxybutane-1,2,3-tricarboxylate = 2-methyl-cis-aconitate + H2O [RHEA:17941]

Not placed at a step:
Other members. Genes: sdhD (ED28_15285, A0A443IAL4)
